Other types of O-glycan biosynthesis - Tympanuchus pallidicinctus (lesser prairie-chicken)
KEGG pathway tpai00514
Organism: Tympanuchus pallidicinctus (lesser prairie-chicken) (Eukaryotes > Animals > Birds > Galliformes)
The steps and any description are KEGG's general ones. This genome's genes are matched to them by orthology.
Class: Metabolism > Glycan biosynthesis and metabolism

Reactions
  UDP-alpha-D-galactose + Procollagen 5-hydroxy-L-lysine <=> UDP + 5-(D-Galactosyloxy)-L-lysine-procollagen (R03380, EC 2.4.1.50). Catalysed by collagen beta-1,O-galactosyltransferase: COLGALT2 (128072165).
  UDP-N-acetyl-D-galactosamine + [Protein]-L-serine <=> UDP + Tn antigen (R05907, EC 2.4.1.41). Catalysed by polypeptide N-acetylgalactosaminyltransferase: GALNT4 (128073507), GALNT13 (128076878), GALNT3 (128076927), GALNT5 (128077005), GALNT2 (128077447), GALNT7 (128080269), GALNTL6 (128080270), GALNT10 (128081429), GALNT17 (128083355), GALNT9 (128084699), GALNT11 (128085376), GALNT18 (128085552), GALNT15 (128086728), GALNT16 (128087384), GALNT14 (128089039), GALNT6 (128090479), GALNT12 (128091261), GALNT1 (128091292).
  UDP-D-galactose + Tn antigen <=> UDP + Thomsen-Friedenreich antigen (R05908, EC 2.4.1.122). Catalysed by glycoprotein-N-acetylgalactosamine 3-beta-galactosyltransferase: C1GALT1 (128085576); C1GALT1-specific chaperone 1: C1GALT1C1 (128075991).
  Dolichyl phosphate D-mannose + [Protein]-L-serine <=> Dolichyl phosphate + G13027 (R07620, EC 2.4.1.109). Catalysed by dolichyl-phosphate-mannose-protein mannosyltransferase: POMT1 (128073496), POMT2 (128085682).
  UDP-D-xylose + G13051 <=> UDP + G03532 (R09290, EC 2.4.2.42). Catalysed by UDP-D-xylose:beta-D-glucoside alpha-1,3-D-xylosyltransferase: GXYLT1 (128073788), GXYLT2 (128078624).
  GDP-L-fucose + [Protein]-L-serine <=> GDP + G13052 (R09295, EC 2.4.1.221). Catalysed by peptide-O-fucosyltransferase: POFUT2 (128076638), POFUT1 (128080962).
  UDP-N-acetyl-D-glucosamine + G13052 <=> UDP + G13053 (R09296, EC 2.4.1.222). Catalysed by fringe: MFNG (128073644), LFNG (128078840), RFNG (128083201).
  CMP-N-acetylneuraminate + G13054 <=> CMP + G05914 (R09297, EC 2.4.3.6). Catalysed by N-acetyllactosaminide alpha-2,3-sialyltransferase (sialyltransferase 6): ST3GAL3 (128072393).
  CMP-N-acetylneuraminate + G13054 <=> CMP + G10982 (R09298, EC 2.4.3.1). Catalysed by beta-galactoside alpha-2,6-sialyltransferase (sialyltransferase 1): ST6GAL1 (128082732); beta-galactoside alpha-2,6-sialyltransferase (sialyltransferase 2): ST6GAL2 (128092173).
  UDP-D-galactose + G13053 <=> UDP + G13054 (R09299, EC 2.4.1.-). Catalysed by beta-1,4-galactosyltransferase 1: B4GALT1 (128089755); beta-1,4-galactosyltransferase 2: B4GALT2 (128072396); beta-1,4-galactosyltransferase 3: B4GALT3 (128091615).
  UDP-N-acetyl-D-glucosamine + [Protein]-L-serine <=> UDP + G12573 (R09304, EC 2.4.1.255). Catalysed by protein O-GlcNAc transferase: OGT (128076165); EGF domain-specific O-GlcNAc transferase: EOGT (128078279).
  UDP-D-glucose + [Protein]-L-serine <=> UDP + G13051 (R09315, EC 2.4.1.376). Catalysed by EGF-domain serine glucosyl/xylosyltransferase: POGLUT1 (128090969).
  UDP-D-glucose + G13052 <=> UDP + G10981 (R09316, EC 2.4.1.-). Catalysed by UDP-glucose:O-linked fucose beta-1,3-glucosyltransferase: B3GLCT (128074861).
  UDP-D-xylose + G03532 <=> UDP + G10913 (R12637, EC 2.4.2.62). Catalysed by xylosyl alpha-1,3-xylosyltransferase: XXYLT1 (128081695).

Other genes on the map
  POFUT3 (128089222): alpha-(1,3)-fucosyltransferase 10 isoform X1 [K09669; EC 2.4.1.221]
  POFUT4 (128077669): alpha-(1,3)-fucosyltransferase 11 [K11257; EC 2.4.1.221]
